Detoxification

Organism: Olea europaea var. sylvestris
Source: Plant Reactome R-OES-9613003

Inferred computationally, by protein orthology, from the curated rice pathway; names of forms and residue numbers follow that pathway's proteins.

Part of: Metabolism and regulation
Contains the pathways:
- Reactive oxygen species (ROS) homeostasis

Participating genes (sub-pathways included) (26): OE9A004775, OE9A015836, OE9A022673, OE9A023256, OE9A025724, OE9A032434, OE9A035160, OE9A035198, OE9A036879, OE9A040555, OE9A042373, OE9A044367, OE9A046460, OE9A052906, OE9A053558, OE9A054770, OE9A063407, OE9A068806, OE9A082544, OE9A084077, OE9A093884, OE9A098436, OE9A101614, OE9A103554, OE9A103988, OE9A118922
Oryza sativa Japonica Group genes: RBOHE, RBOHF